MapMan bin: Multi-process regulation > ppGpp (hyperphosphorylated guanylate) signalling > bifunctional ppGpp synthetase and hydrolase (RSH)
Species: Allium sativum
Database: MapMan bin assignment (PLAZA 5.0)
Identifier: 27.13.2
Parent bin: Multi-process regulation > ppGpp (hyperphosphorylated guanylate) signalling

Genes assigned to this bin (4):
- Asa4G02440
- Asa3G01202
- Asa7G05787
- Asa0G04596
